Organism: Polaribacter haliotis. Proteins placed by automatic annotation (unreviewed entries).

Member: 3-deoxy-8-phosphooctulonate synthase (EC 2.5.1.55). Genes: kdsA (H9I45_14315, A0A7L8AFB2)
  D-arabinose 5-phosphate + phosphoenolpyruvate + H2O = 3-deoxy-alpha-D-manno-2-octulosonate-8-phosphate + phosphate [RHEA:14053]

Pathway: lipopolysaccharide biosynthesis (bacterial outer membrane biogenesis) in Polaribacter haliotis.
